2016507.3 (emmamglass/ProbioticsAndWomensHealth): Glycolysis / Gluconeogenesis
Organism: Enemella dayhoffiae
27 reactions and 67 genes.
The model file names no subsystems; reactions are grouped by the subsystem or pathway that their identifiers have in BiGG, VMH, KEGG or MetaCyc, so a group may be only a fragment of its pathway.
Gene identifiers with a prefix, such as dru:Desru_3401, appear to be sequence matches in KEGG and can belong to other species.

- Dihydrolipoamide-E + NAD <=> Enzyme N6-(lipoyl)lysine + NADH + H+ in the cytosol. Enzyme N6-(Dihydrolipoyl)Lysine:Nad+ Oxidoreductase; Dihydrolipoyl Dehydrogenase (EC 1.8.1.4), encoded by dru:Desru_3401 or pmad:BAY61_14600 or prv:G7070_16000 or nml:Namu_4108 or lil:LA_2115 or mph:MLP_42220 or opr:Ocepr_1753.
- ITP + Oxaloacetate => IDP + CO2 + Phosphoenolpyruvate in the cytosol. Itp:Oxaloacetate Carboxy-Lyase (Adding Itp; Phosphoenolpyruvate-Forming) (EC 4.1.1.32), encoded by eke:EK0264_08120.
- Oxaloacetate + GTP <=> CO2 + GDP + Phosphoenolpyruvate in the cytosol. Gtp:Oxaloacetate Carboxy-Lyase (Adding Gtp;Phosphoenolpyruvate-Forming) (EC 4.1.1.32), encoded by eke:EK0264_08120.
- ADP + Phosphoenolpyruvate + H+ <=> ATP + Pyruvate in the cytosol. ATP:pyruvate 2-O-phosphotransferase (EC 2.7.1.40), encoded by mph:MLP_41150.
- Pyruvate + TPP + H+ => 2-Hydroxyethyl-ThPP + CO2 in the cytosol. pyruvate dehydrogenase E1 component alpha subunit (EC 1.2.4.1, 2.2.1.6, 4.1.1.1), encoded by mik:FOE78_17280 or arz:AUT26_09825 or mph:MLP_04340 or mph:MLP_04350 or mph:MLP_18010 or cau:Caur_3121 or mik:FOE78_16190.
- Lipoamide + 2-Hydroxyethyl-ThPP <=> TPP + S-Acetyldihydrolipoamide in the cytosol. 2-(alpha-Hydroxyethyl)thiamine diphosphate:lipoamide (EC 1.2.4.1), encoded by mik:FOE78_17280 or mph:MLP_04340 or mph:MLP_04350 or cau:Caur_3121.
- Acetyl-CoA + Dihydrolipoamide <=> S-Acetyldihydrolipoamide + CoA in the cytosol. DIHYDLIPACETRANS-RXN (EC 2.3.1.12), encoded by bcew:DM40_2435 or micg:GJV80_19630.
- CoA + Pyruvate + 2 Oxidizedferredoxin <=> CO2 + Acetyl-CoA + H+ + 2 Reducedferredoxin in the cytosol. pyruvate synthase (EC 1.2.7.-, 1.2.7.1), encoded by rain:Rai3103_02835 or mph:MLP_08250.
- ATP + CoA + Acetate <=> ADP + Phosphate + Acetyl-CoA in the cytosol. Acetate--Coa Ligase (Adp-Forming) (EC 6.2.1.13), encoded by pho:PH1517 or bsd:BLASA_4389 or thm:CL1_1416.
- 2-Phospho-D-glycerate <=> H2O + Phosphoenolpyruvate in the cytosol. 14-3-2-protein (EC 4.2.1.11), encoded by ppc:HMPREF9154_0592.
- Ethanol + NAD <=> NADH + H+ + Acetaldehyde in the cytosol. ALCOHOL-DEHYDROG-RXN (EC 1.1.1.1, 1.1.1.71), encoded by rha:RHA1_ro06735 or msm:MSMEG_6616 or ica:Intca_0899 or ptb:DER53_08145 or halr:EFA46_010005 or bul:BW21_1944.
- H2O + NAD + Acetaldehyde <=> NADH + Acetate + 2 H+ in the cytosol. Aldehyde Dehydrogenase, Putative (Aldh) (EC 1.2.1.3, 1.2.1.5), encoded by sld:T261_0279 or orn:DV701_00225.
- ATP + CoA + Acetate => PPi + AMP + Acetyl-CoA + H+ in the cytosol. Acetyl-Coa Synthetase (EC 6.2.1.1), encoded by msv:Mesil_1587 or rch:RUM_09930 or mph:MLP_49950 or sna:Snas_2842 or ali:AZOLI_p10191.
- ATP + ALPHA-D-GLUCOSE <=> ADP + H+ + 6-O-phosphonato-alpha-D-glucopyranose in the cytosol. ATP:alpha-D-glucose 6-phosphotransferase (EC 2.7.1.1, 2.7.1.2), encoded by micg:GJV80_02615 or lim:L103DPR2_00083 or art:Arth_0580 or pand:DRB87_05290 or rgu:A4W93_04245.
- 6-O-phosphonato-alpha-D-glucopyranose <=> 6-O-phosphonato-beta-D-fructofuranose in the cytosol. RXN-6182 (EC 5.3.1.9), encoded by sniv:SFSGTM_15350 or bcw:Q7M_741 or pfla:Pflav_061720 or ars:ADJ73_00460.
- ATP + 6-O-phosphonato-beta-D-fructofuranose <=> 1,6-di-O-phosphonato-beta-D-fructofuranose + ADP + H+ in the cytosol. 6-phosphofructokinase (EC 2.7.1.11), encoded by ars:ADJ73_04230.
- H2O + 1,6-di-O-phosphonato-beta-D-fructofuranose <=> Phosphate + 6-O-phosphonato-beta-D-fructofuranose in the cytosol. D-fructose 1,6-diphosphatase (EC 3.1.3.11), encoded by rain:Rai3103_14525.
- 1,6-di-O-phosphonato-beta-D-fructofuranose <=> Glycerone-phosphate + Glyceraldehyde3-phosphate in the cytosol. 1,6-Diphosphofructose aldolase (EC 4.1.2.13), encoded by noo:FE634_19290.
- Glyceraldehyde3-phosphate <=> Glycerone-phosphate in the cytosol. Triosephosphate Isomerase (EC 5.3.1.1), encoded by ndp:E2C04_08660.
- NAD + Phosphate + Glyceraldehyde3-phosphate <=> 1,3-Bisphospho-D-glycerate + NADH + H+ in the cytosol. 3-phosphoglyceraldehyde dehydrogenase (EC 1.2.1.12, 1.2.1.59), encoded by tez:BKM78_13185.
- ATP + 3-Phosphoglycerate <=> ADP + 1,3-Bisphospho-D-glycerate in the cytosol. 3-PGK (EC 2.7.2.3), encoded by mik:FOE78_17850 or dsd:GD606_04755.
- H2O + NADP + Glyceraldehyde3-phosphate <=> NADPH + 2 H+ + 3-Phosphoglycerate in the cytosol. D-glyceraldehyde 3-phosphate:NADP+ oxidoreductase (EC 1.2.1.9), encoded by dtu:Dtur_0484.
- 3-Phosphoglycerate <=> 2-Phospho-D-glycerate in the cytosol. 2-Phospho-D-glycerate 2,3-phosphomutase (EC 5.4.2.1, 5.4.2.11, 5.4.2.12), encoded by phw:G7075_03075 or mym:A176_004466 or aprs:BI364_06700 or cap:CLDAP_06980 or mph:MLP_17010 or lse:F1C12_20290 or rhr:CKA34_09225 or mtw:CQW49_16905 or tfl:RPIT_11330.
- ATP + beta-D-Glucose <=> ADP + H+ + beta-D-Glucose 6-phosphate in the cytosol. Glucokinase (EC 2.7.1.1, 2.7.1.2), encoded by micg:GJV80_02615 or lim:L103DPR2_00083 or art:Arth_0580 or pand:DRB87_05290 or rgu:A4W93_04245.
- D-glucose-6-phosphate <=> beta-D-Glucose 6-phosphate in the cytosol. Glucose-6-Phosphate Isomerase (EC 5.1.3.15, 5.3.1.9), encoded by sniv:SFSGTM_15350 or krs:EQG70_04640 or splb:SFPGR_17730 or bcw:Q7M_741 or pfla:Pflav_061720 or ars:ADJ73_00460.
- beta-D-Glucose 6-phosphate <=> D-fructose-6-phosphate in the cytosol. Glucose-6-Phosphate Isomerase (EC 5.3.1.9), encoded by sniv:SFSGTM_15350 or bcw:Q7M_741 or pfla:Pflav_061720 or ars:ADJ73_00460.
- Glucose-1-phosphate <=> D-glucose-6-phosphate in the cytosol. Phosphoglucomutase (EC 5.4.2.2, 5.4.2.5), encoded by pac:PPA1105 or salx:SALLE_v1c03860.